CMP-3-deoxy-D-manno-octulosonate biosynthesis in Photobacterium andalusiense

Class: Nucleotide-sugar biosynthesis. Proteins placed by automatic annotation (unreviewed entries).

Sub-pathway: CMP-3-deoxy-D-manno-octulosonate from 3-deoxy-D-manno-octulosonate and CTP
Step 1 of 1: 3-deoxy-manno-octulosonate cytidylyltransferase (EC 2.7.7.38). Genes: kdsB_1 (PAND9192_00445, A0A1Y6M9R4), kdsB_2 (PAND9192_02298, A0A1Y6MJK8)
  3-deoxy-alpha-D-manno-oct-2-ulosonate + CTP = CMP-3-deoxy-beta-D-manno-octulosonate + diphosphate [RHEA:23448]
